Organism: Neokomagataea tanensis AH13 NBRC 106556, genome GCF_006542335.1 (Alphaproteobacteria); 4 of 46 orthologous groups of one pathway present.

- Cas1, CRISPR-Cas system-associated integrase Cas1 (COG1518): D5366_RS11670 (WP_205839635.1, 311 aa)
- Cas3f, CRISPR-Cas type I-F system-associated endonuclease/helicase Cas3f, fused to Cas2 domain (COG5932): D5366_RS11675 (WP_141494024.1, 1105 aa)
- Cas5f, CRISPR-Cas system type I-F effector complex subunit Cas5f/Csy2,  RAMP superfamily (COG5933): D5366_RS11660 (WP_141494021.1, 282 aa)
- Cas7f, CRISPR-Cas system type I-F effector complex subunit Cas7f/Csy3,  RAMP superfamily (COG5936): D5366_RS11665 (WP_141494022.1, 360 aa)
Not found in this genome: Cas3 (COG1203), Csm5 (COG1332), Cmr4 (COG1336), Csm3 (COG1337), Cas2 (COG1343), Cas10 (COG1353), Cmr1 (COG1367), Csm2 (COG1421), Cas4 (COG1468), Csx1 (COG1517), Csm4 (COG1567), Cas6 (COG1583), Cmr6 (COG1604), Cas5 (COG1688), Cmr3 (COG1769), Cas7 (COG1857), Cas3 (COG2254), Cmr5 (COG3337), Csa3 (COG3415), Cas9 (COG3513), Cas7 (COG3649), Csm6 (COG4006), Cas4 (COG4343), Cas6a (COG5551), Cas10d (COG5930), Cas12a (COG5931), Cas6e (COG5934), Cas6f (COG5935), Cas8a4 (COG5937), Cas8b1 (COG5938), Cas8b2 (COG5939), Cas8b3 (COG5940), Cas8c (COG5941), Cas8e (COG5942), Cas8f (COG5943), Cas8g1 (COG5944), Csb1gr7 (COG5945), Csb5gr5 (COG5946), Csc1gr5 (COG5947), Csc2gr7 (COG5948), Cse2gr11 (COG5949), Csx10gr5 (COG5950)

Pathway or system: CRISPR-Cas system.
